Cardiac conduction

Organism: Mus musculus
Source: Reactome R-MMU-5576891; GO: cardiac conduction (GO:0061337)

Inferred computationally, by protein orthology, from the curated human pathway; names of forms and residue numbers follow that pathway's proteins.

Parent pathway: Muscle contraction
Contains the pathways:
- Phase 0 - rapid depolarisation (followed by: Phase 1 - inactivation of fast Na+ channels)
- Phase 1 - inactivation of fast Na+ channels (followed by: Phase 2 - plateau phase)
- Phase 2 - plateau phase (followed by: Phase 3 - rapid repolarisation)
- Phase 3 - rapid repolarisation (followed by: Phase 4 - resting membrane potential)
- Phase 4 - resting membrane potential (followed by: Phase 0 - rapid depolarisation)
- Ion homeostasis
- Physiological factors

PMID: 19808464, 21357845, 26140724

Participating genes (sub-pathways included) (96): Abcc9, Ahcyl1, Akap9, Asph, Atp1a1, Atp1a2, Atp1a3, Atp1a4, Atp1b1, Atp1b2, Atp1b3, Atp2a1, Atp2a2, Atp2a3, Atp2b1, Atp2b2, Atp2b3, Atp2b4, Cacna1c, Cacna2d2, Cacnb1, Cacnb2, Cacng4, Cacng6, Cacng7, Cacng8, Calm1, Camk2a, Camk2b, Camk2d, Camk2g, Ces1d, Corin, Dmpk, Fkbp1b, Fxyd1, Fxyd2, Fxyd3, Fxyd4, Fxyd6, Fxyd7, Itpr1, Itpr2, Itpr3, Kcna5, Kcnd1, Kcnd2, Kcnd3, Kcne2, Kcne3, Kcne4, Kcne5, Kcnh2, Kcnip1, Kcnip2, Kcnip3, Kcnip4, Kcnj11, Kcnj12, Kcnj14, Kcnj2, Kcnj4, Kcnk1, Kcnk10, Kcnk12, Kcnk13, Kcnk15, Kcnk16, Kcnk18, Kcnk2, Kcnk3, Kcnk4, Kcnk5, Kcnk6, Kcnk7, Kcnk9, Kcnq1, Mme, Nos1, Nppa, Nppc, Npr1, Npr2, Pln, Prkaca, Ryr1, Ryr2, Ryr3, Slc8a1, Slc8a2, Slc8a3, Sri, Stim1, Tnni3, Trdn, Trpc1